Transport, extracellular in Phytobacter ursingii
Subsystem of KBase model GCF_001022135.1, a genome-scale metabolic model of Phytobacter ursingii. It holds 4 reactions and 4 genes.
The model file names no subsystems; reactions are grouped by the subsystem or pathway that their identifiers have in BiGG, VMH, KEGG or MetaCyc, so a group may be only a fragment of its pathway.

reaction | equation | compartment | EC | gene rule | PMID
rxn05221_c0: Na+/Proline-L symporter | L-Proline [extracellular space] + Na+ [extracellular space] <=> L-Proline [cytosol] + Na+ [cytosol] | several | - | AB182_RS15980 | -
rxn05514_c0: calcium transport in/out via proton antiporter | Ca2+ [cytosol] + H+ [extracellular space] <=> Ca2+ [extracellular space] + H+ [cytosol] | several | 2.A.19.-.- | AB182_RS13450 | -
rxn09674_c0: L-lysine reversible transport via proton symport | L-Lysine [extracellular space] + H+ [extracellular space] <=> L-Lysine [cytosol] + H+ [cytosol] | several | - | AB182_RS07455 | -
rxn05313_c0: phosphate transport in/out via three Na+ symporter | Phosphate [extracellular space] + 3 Na+ [extracellular space] <=> Phosphate [cytosol] + 3 Na+ [cytosol] | several | 2.A.58.-.- | AB182_RS23600 | -

Genes: AB182_RS15980, AB182_RS13450, AB182_RS07455, AB182_RS23600